Organism: Chenopodium quinoa
Source: MapMan bin assignment (MapMan store resource 546)

Genes assigned to this bin (4):
aur62027048-ra, aur62027049-ra, aur62030891-ra, aur62030892-ra

MapMan bin: Cellular respiration > oxidative phosphorylation > cytochrome c > cytochrome c protein
Identifier: 2.4.4.1
Parent bin: Cellular respiration > oxidative phosphorylation > cytochrome c
